Pathway: Pantothenate and CoA biosynthesis - Alpha proteobacterium HIMB5
KEGG pathway apm00770
Organism: Alpha proteobacterium HIMB5 (Prokaryotes > Bacteria > Alphaproteobacteria > unclassified Pelagibacteraceae)
Derived from the reference map by orthology, which does not show that the pathway is active here.
Class: Metabolism > Metabolism of cofactors and vitamins

Coenzyme A biosynthesis, pantothenate => CoA (module M00120, complete in this genome)
(1) Pantothenate => D-4'-Phosphopantothenate. ATP + Pantothenate <=> ADP + D-4'-Phosphopantothenate (R03018, EC 2.7.1.33). Catalysed by type III pantothenate kinase: HIMB5_00005560.
(2) D-4'-Phosphopantothenate => (R)-4'-Phosphopantothenoyl-L-cysteine. CTP + D-4'-Phosphopantothenate + L-Cysteine <=> CMP + Diphosphate + (R)-4'-Phosphopantothenoyl-L-cysteine (R04231, EC 6.3.2.5). Catalysed by phosphopantothenoylcysteine decarboxylase / phosphopantothenate---cysteine ligase: HIMB5_00013120.
(3) (R)-4'-Phosphopantothenoyl-L-cysteine => Pantetheine 4'-phosphate. (R)-4'-Phosphopantothenoyl-L-cysteine <=> Pantetheine 4'-phosphate + CO2 (R03269, EC 4.1.1.36). Catalysed by phosphopantothenoylcysteine decarboxylase / phosphopantothenate---cysteine ligase: HIMB5_00013120.
(4) Pantetheine 4'-phosphate <=> Dephospho-CoA. ATP + Pantetheine 4'-phosphate <=> Diphosphate + Dephospho-CoA (R03035, EC 2.7.7.3). Catalysed by pantetheine-phosphate adenylyltransferase: HIMB5_00006430.
(5) Dephospho-CoA => CoA. ATP + Dephospho-CoA <=> ADP + CoA (R00130, EC 2.7.1.24). Catalysed by dephospho-CoA kinase: HIMB5_00013760.

Pantothenate biosynthesis, valine/L-aspartate => pantothenate (module M00119, partly present)
(1) L-Valine <=> 3-Methyl-2-oxobutanoic acid. L-Valine + 2-Oxoglutarate <=> 3-Methyl-2-oxobutanoic acid + L-Glutamate (R01214, EC 2.6.1.42). Catalysed by branched-chain amino acid aminotransferase: HIMB5_00001670.
(2) 3-Methyl-2-oxobutanoic acid => 2-Dehydropantoate. 5,10-Methylenetetrahydrofolate + 3-Methyl-2-oxobutanoic acid + H2O <=> Tetrahydrofolate + 2-Dehydropantoate (R01226, EC 2.1.2.11). Catalysed by 3-methyl-2-oxobutanoate hydroxymethyltransferase: HIMB5_00002450.
(3) 2-Dehydropantoate <=> (R)-Pantoate. Reaction R02472. No gene is listed for this step.
(4) New starting compound: L-Aspartate => beta-Alanine. Reaction R00489. No gene is listed for this step.
(5) (R)-Pantoate + beta-Alanine => Pantothenate. ATP + (R)-Pantoate + beta-Alanine <=> AMP + Diphosphate + Pantothenate (R02473, EC 6.3.2.1). Catalysed by pantoate--beta-alanine ligase: HIMB5_00007430.

Further reactions
  3-Aminopropanal => beta-Alanine. 3-Aminopropanal + NAD+ + H2O <=> beta-Alanine + NADH + H+ (R00904, EC 1.2.1.3). Catalysed by aldehyde dehydrogenase (NAD+): HIMB5_00009680.
  CoA + Apo-[acyl-carrier protein] => Acyl-carrier protein + Adenosine 3',5'-bisphosphate. CoA + Apo-[acyl-carrier protein] <=> Adenosine 3',5'-bisphosphate + Acyl-carrier protein (R01625, EC 2.7.8.7). Catalysed by holo-[acyl-carrier protein] synthase: HIMB5_00007130.
  Pyruvate => (S)-2-Acetolactate. (S)-2-Acetolactate + CO2 <=> 2 Pyruvate (R00226, EC 2.2.1.6). Catalysed by acetolactate synthase I/II/III large subunit: HIMB5_00010240; acetolactate synthase I/III small subunit: HIMB5_00010230.
  (S)-2-Acetolactate => (R)-2,3-Dihydroxy-3-methylbutanoate. (R)-2,3-Dihydroxy-3-methylbutanoate + NADP+ <=> (S)-2-Acetolactate + NADPH + H+ (R04439, EC 1.1.1.86). Catalysed by ketol-acid reductoisomerase: HIMB5_00010220.
  (R)-2,3-Dihydroxy-3-methylbutanoate => 3-Methyl-2-oxobutanoic acid. (R)-2,3-Dihydroxy-3-methylbutanoate <=> 3-Methyl-2-oxobutanoic acid + H2O (R04441, EC 4.2.1.9). Catalysed by dihydroxy-acid dehydratase: HIMB5_00006080.
  Pantetheine => Pantetheine 4'-phosphate. ATP + Pantetheine <=> ADP + Pantetheine 4'-phosphate (R02971, EC 2.7.1.33). Catalysed by type III pantothenate kinase: HIMB5_00005560.
  N-((R)-Pantothenoyl)-L-cysteine => (R)-4'-Phosphopantothenoyl-L-cysteine. ATP + N-((R)-Pantothenoyl)-L-cysteine <=> ADP + (R)-4'-Phosphopantothenoyl-L-cysteine (R04391, EC 2.7.1.33). Catalysed by type III pantothenate kinase: HIMB5_00005560.

Compounds on the reference map, across all species
CoA; Pyruvate; L-Aspartate; Adenosine 3',5'-bisphosphate; L-Cysteine; beta-Alanine; Uracil; 3-Methyl-2-oxobutanoic acid; L-Valine; Acyl-carrier protein; 5,6-Dihydrouracil; (R)-Pantoate; Spermine; Pantetheine; Pantothenate; Dephospho-CoA; 2-Dehydropantoate; (R)-4-Dehydropantoate; (R)-3,3-Dimethylmalate; Pantetheine 4'-phosphate; 3-Ureidopropionate; D-4'-Phosphopantothenate; Apo-[acyl-carrier protein]; N-((R)-Pantothenoyl)-L-cysteine; (R)-2,3-Dihydroxy-3-methylbutanoate; (R)-4'-Phosphopantothenoyl-L-cysteine; 3-Aminopropanal; Pantothenol; (S)-2-Acetolactate; (R)-4-Phosphopantoate

Modules complete in this genome
  Valine/isoleucine biosynthesis, pyruvate => valine / 2-oxobutanoate => isoleucine (M00019)
  Coenzyme A biosynthesis, pantothenate => CoA (M00120)

Related pathways
  Glycolysis / Gluconeogenesis; Pyrimidine metabolism; Alanine, aspartate and glutamate metabolism; Cysteine and methionine metabolism; Arginine and proline metabolism; beta-Alanine metabolism; Propanoate metabolism
